A KEGG organism pathway
Organism: Desulfolutivibrio sulfoxidireducens (Prokaryotes > Bacteria > Thermodesulfobacteriota > Desulfolutivibrio)
Genes are placed on KEGG's reference pathway by orthology. The organism may not use every step.

## Reaction sequence 1
(1) Acetyl-[acyl-carrier protein] + Malonyl-[acyl-carrier protein] => Acetoacetyl-[acp]. Acetyl-[acyl-carrier protein] + Malonyl-[acyl-carrier protein] <=> Acetoacetyl-[acp] + CO2 + Acyl-carrier protein (R04355, EC 2.3.1.179). Catalysed by 3-oxoacyl-[acyl-carrier-protein] synthase II: fabF (GD604_03400).
(2) Acetoacetyl-[acp] <=> (3R)-3-Hydroxybutanoyl-[acyl-carrier protein]. (3R)-3-Hydroxybutanoyl-[acyl-carrier protein] + NADP+ <=> Acetoacetyl-[acp] + NADPH + H+ (R04533, EC 1.1.1.100). Catalysed by 3-oxoacyl-[acyl-carrier protein] reductase: fabG (GD604_03390).
(3) (3R)-3-Hydroxybutanoyl-[acyl-carrier protein] <=> But-2-enoyl-[acyl-carrier protein]. (3R)-3-Hydroxybutanoyl-[acyl-carrier protein] <=> But-2-enoyl-[acyl-carrier protein] + H2O (R04428, EC 4.2.1.59). Catalysed by 3-hydroxyacyl-[acyl-carrier-protein] dehydratase: fabZ (GD604_15095).
(4) But-2-enoyl-[acyl-carrier protein] <=> Butyryl-[acp]. Butyryl-[acp] + NAD+ <=> But-2-enoyl-[acyl-carrier protein] + NADH + H+ (R04429, EC 1.3.1.9). Catalysed by enoyl-[acyl-carrier protein] reductase I: GD604_05020. Alternatively: Butyryl-[acp] + NADP+ <=> But-2-enoyl-[acyl-carrier protein] + NADPH + H+ (R04430, EC 1.3.1.10). Catalysed by enoyl-[acyl-carrier protein] reductase I: GD604_05020.
(5) Butyryl-[acp] + Malonyl-[acyl-carrier protein] => 3-Oxohexanoyl-[acp]. Butyryl-[acp] + Malonyl-[acyl-carrier protein] <=> 3-Oxohexanoyl-[acp] + CO2 + Acyl-carrier protein (R04952, EC 2.3.1.179). Catalysed by 3-oxoacyl-[acyl-carrier-protein] synthase II: fabF.
(6) 3-Oxohexanoyl-[acp] <=> (3R)-3-Hydroxyhexanoyl-[acyl-carrier protein]. (3R)-3-Hydroxyhexanoyl-[acyl-carrier protein] + NADP+ <=> 3-Oxohexanoyl-[acp] + NADPH + H+ (R04953, EC 1.1.1.100). Catalysed by 3-oxoacyl-[acyl-carrier protein] reductase: fabG.
(7) (3R)-3-Hydroxyhexanoyl-[acyl-carrier protein] <=> trans-Hex-2-enoyl-[acp]. (3R)-3-Hydroxyhexanoyl-[acyl-carrier protein] <=> trans-Hex-2-enoyl-[acp] + H2O (R04954, EC 4.2.1.59). Catalysed by 3-hydroxyacyl-[acyl-carrier-protein] dehydratase: fabZ.
(8) trans-Hex-2-enoyl-[acp] <=> Hexanoyl-[acp]. Hexanoyl-[acp] + NAD+ <=> trans-Hex-2-enoyl-[acp] + NADH + H+ (R04955, EC 1.3.1.9). Catalysed by enoyl-[acyl-carrier protein] reductase I: GD604_05020. Alternatively: Hexanoyl-[acp] + NADP+ <=> trans-Hex-2-enoyl-[acp] + NADPH + H+ (R04956, EC 1.3.1.10). Catalysed by enoyl-[acyl-carrier protein] reductase I: GD604_05020.
(9) Hexanoyl-[acp] + Malonyl-[acyl-carrier protein] => 3-Oxooctanoyl-[acp]. Hexanoyl-[acp] + Malonyl-[acyl-carrier protein] <=> 3-Oxooctanoyl-[acp] + CO2 + Acyl-carrier protein (R04957, EC 2.3.1.179). Catalysed by 3-oxoacyl-[acyl-carrier-protein] synthase II: fabF.
(10) 3-Oxooctanoyl-[acp] <=> (3R)-3-Hydroxyoctanoyl-[acyl-carrier protein]. (3R)-3-Hydroxyoctanoyl-[acyl-carrier protein] + NADP+ <=> 3-Oxooctanoyl-[acp] + NADPH + H+ (R04536, EC 1.1.1.100). Catalysed by 3-oxoacyl-[acyl-carrier protein] reductase: fabG.
(11) (3R)-3-Hydroxyoctanoyl-[acyl-carrier protein] <=> trans-Oct-2-enoyl-[acp]. (3R)-3-Hydroxyoctanoyl-[acyl-carrier protein] <=> trans-Oct-2-enoyl-[acp] + H2O (R04537, EC 4.2.1.59). Catalysed by 3-hydroxyacyl-[acyl-carrier-protein] dehydratase: fabZ.
(12) trans-Oct-2-enoyl-[acp] <=> Octanoyl-[acp]. Octanoyl-[acp] + NAD+ <=> trans-Oct-2-enoyl-[acp] + NADH + H+ (R04958, EC 1.3.1.9). Catalysed by enoyl-[acyl-carrier protein] reductase I: GD604_05020. Alternatively: Octanoyl-[acp] + NADP+ <=> trans-Oct-2-enoyl-[acp] + NADPH + H+ (R04959, EC 1.3.1.10). Catalysed by enoyl-[acyl-carrier protein] reductase I: GD604_05020.
(13) Octanoyl-[acp] + Malonyl-[acyl-carrier protein] => 3-Oxodecanoyl-[acp]. Octanoyl-[acp] + Malonyl-[acyl-carrier protein] <=> 3-Oxodecanoyl-[acp] + CO2 + Acyl-carrier protein (R04960, EC 2.3.1.179). Catalysed by 3-oxoacyl-[acyl-carrier-protein] synthase II: fabF.
(14) 3-Oxodecanoyl-[acp] <=> (3R)-3-Hydroxydecanoyl-[acyl-carrier protein]. (3R)-3-Hydroxydecanoyl-[acyl-carrier protein] + NADP+ <=> 3-Oxodecanoyl-[acp] + NADPH (R04534, EC 1.1.1.100). Catalysed by 3-oxoacyl-[acyl-carrier protein] reductase: fabG.
(15) (3R)-3-Hydroxydecanoyl-[acyl-carrier protein] <=> trans-Dec-2-enoyl-[acp]. (3R)-3-Hydroxydecanoyl-[acyl-carrier protein] <=> trans-Dec-2-enoyl-[acp] + H2O (R04535, EC 4.2.1.59). Catalysed by 3-hydroxyacyl-[acyl-carrier-protein] dehydratase: fabZ.
(16) trans-Dec-2-enoyl-[acp] <=> Decanoyl-[acp]. Decanoyl-[acp] + NAD+ <=> trans-Dec-2-enoyl-[acp] + NADH + H+ (R04961, EC 1.3.1.9). Catalysed by enoyl-[acyl-carrier protein] reductase I: GD604_05020. Alternatively: Decanoyl-[acp] + NADP+ <=> trans-Dec-2-enoyl-[acp] + NADPH + H+ (R04962, EC 1.3.1.10). Catalysed by enoyl-[acyl-carrier protein] reductase I: GD604_05020.
(17) Decanoyl-[acp] + Malonyl-[acyl-carrier protein] => 3-Oxododecanoyl-[acp]. Decanoyl-[acp] + Malonyl-[acyl-carrier protein] <=> 3-Oxododecanoyl-[acp] + CO2 + Acyl-carrier protein (R04963, EC 2.3.1.179). Catalysed by 3-oxoacyl-[acyl-carrier-protein] synthase II: fabF.
(18) 3-Oxododecanoyl-[acp] <=> (3R)-3-Hydroxydodecanoyl-[acyl-carrier protein]. (3R)-3-Hydroxydodecanoyl-[acyl-carrier protein] + NADP+ <=> 3-Oxododecanoyl-[acp] + NADPH + H+ (R04964, EC 1.1.1.100). Catalysed by 3-oxoacyl-[acyl-carrier protein] reductase: fabG.
(19) (3R)-3-Hydroxydodecanoyl-[acyl-carrier protein] <=> trans-Dodec-2-enoyl-[acp]. (3R)-3-Hydroxydodecanoyl-[acyl-carrier protein] <=> trans-Dodec-2-enoyl-[acp] + H2O (R04965, EC 4.2.1.59). Catalysed by 3-hydroxyacyl-[acyl-carrier-protein] dehydratase: fabZ.
(20) trans-Dodec-2-enoyl-[acp] <=> Dodecanoyl-[acyl-carrier protein]. Dodecanoyl-[acyl-carrier protein] + NAD+ <=> trans-Dodec-2-enoyl-[acp] + NADH + H+ (R04724, EC 1.3.1.9). Catalysed by enoyl-[acyl-carrier protein] reductase I: GD604_05020. Alternatively: Dodecanoyl-[acyl-carrier protein] + NADP+ <=> trans-Dodec-2-enoyl-[acp] + NADPH + H+ (R04725, EC 1.3.1.10). Catalysed by enoyl-[acyl-carrier protein] reductase I: GD604_05020.
(21) Dodecanoyl-[acyl-carrier protein] + Malonyl-[acyl-carrier protein] => 3-Oxotetradecanoyl-[acp]. Dodecanoyl-[acyl-carrier protein] + Malonyl-[acyl-carrier protein] <=> 3-Oxotetradecanoyl-[acp] + CO2 + Acyl-carrier protein (R04726, EC 2.3.1.179). Catalysed by 3-oxoacyl-[acyl-carrier-protein] synthase II: fabF.
(22) 3-Oxotetradecanoyl-[acp] <=> (3R)-3-Hydroxytetradecanoyl-[acyl-carrier protein]. (3R)-3-Hydroxytetradecanoyl-[acyl-carrier protein] + NADP+ <=> 3-Oxotetradecanoyl-[acp] + NADPH + H+ (R04566, EC 1.1.1.100). Catalysed by 3-oxoacyl-[acyl-carrier protein] reductase: fabG.
(23) (3R)-3-Hydroxytetradecanoyl-[acyl-carrier protein] <=> trans-Tetradec-2-enoyl-[acp]. (3R)-3-Hydroxytetradecanoyl-[acyl-carrier protein] <=> trans-Tetradec-2-enoyl-[acp] + H2O (R04568, EC 4.2.1.59). Catalysed by 3-hydroxyacyl-[acyl-carrier-protein] dehydratase: fabZ.
(24) trans-Tetradec-2-enoyl-[acp] <=> Tetradecanoyl-[acp]. Tetradecanoyl-[acp] + NAD+ <=> trans-Tetradec-2-enoyl-[acp] + NADH + H+ (R04966, EC 1.3.1.9). Catalysed by enoyl-[acyl-carrier protein] reductase I: GD604_05020. Alternatively: Tetradecanoyl-[acp] + NADP+ <=> trans-Tetradec-2-enoyl-[acp] + NADPH + H+ (R04967, EC 1.3.1.10). Catalysed by enoyl-[acyl-carrier protein] reductase I: GD604_05020.
(25) Tetradecanoyl-[acp] + Malonyl-[acyl-carrier protein] => 3-Oxohexadecanoyl-[acp]. Tetradecanoyl-[acp] + Malonyl-[acyl-carrier protein] <=> 3-Oxohexadecanoyl-[acp] + CO2 + Acyl-carrier protein (R04968, EC 2.3.1.179). Catalysed by 3-oxoacyl-[acyl-carrier-protein] synthase II: fabF.
(26) 3-Oxohexadecanoyl-[acp] <=> (3R)-3-Hydroxypalmitoyl-[acyl-carrier protein]. (3R)-3-Hydroxypalmitoyl-[acyl-carrier protein] + NADP+ <=> 3-Oxohexadecanoyl-[acp] + NADPH + H+ (R04543, EC 1.1.1.100). Catalysed by 3-oxoacyl-[acyl-carrier protein] reductase: fabG.
(27) (3R)-3-Hydroxypalmitoyl-[acyl-carrier protein] <=> trans-Hexadec-2-enoyl-[acp]. (3R)-3-Hydroxypalmitoyl-[acyl-carrier protein] <=> trans-Hexadec-2-enoyl-[acp] + H2O (R04544, EC 4.2.1.59). Catalysed by 3-hydroxyacyl-[acyl-carrier-protein] dehydratase: fabZ.
(28) trans-Hexadec-2-enoyl-[acp] <=> Hexadecanoyl-[acp]. Hexadecanoyl-[acp] + NAD+ <=> trans-Hexadec-2-enoyl-[acp] + NADH + H+ (R04969, EC 1.3.1.9). Catalysed by enoyl-[acyl-carrier protein] reductase I: GD604_05020. Alternatively: Hexadecanoyl-[acp] + NADP+ <=> trans-Hexadec-2-enoyl-[acp] + NADPH + H+ (R04970, EC 1.3.1.10). Catalysed by enoyl-[acyl-carrier protein] reductase I: GD604_05020.

## Reaction sequence 2 (genes listed for only part of it)
(1) Acetyl-CoA <=> Malonyl-CoA. ATP + Acetyl-CoA + HCO3- <=> ADP + Orthophosphate + Malonyl-CoA (R00742, EC 6.4.1.2). Catalysed by acetyl-CoA carboxylase carboxyl transferase subunit alpha: GD604_05600.
(2) Malonyl-CoA => Malonyl-[acyl-carrier protein]. Malonyl-CoA + Acyl-carrier protein <=> CoA + Malonyl-[acyl-carrier protein] (R01626, EC 2.3.1.39). Catalysed by [acyl-carrier-protein] S-malonyltransferase: GD604_11060.
(3) From the substrate of step 1: Acetyl-CoA => Acetyl-[acyl-carrier protein]. Reaction R01624. No gene is listed for this step.
(4) Acetyl-[acyl-carrier protein] + Malonyl-[acyl-carrier protein] => Acetoacetyl-[acp]. Reaction R04355 (fabF), as in step 1 of reaction sequence 1.
  Alternative to steps 3-4: Acetyl-CoA + Malonyl-[acyl-carrier protein] => Acetoacetyl-[acp]. Acetyl-CoA + Malonyl-[acyl-carrier protein] <=> Acetoacetyl-[acp] + CoA + CO2 (R10707, EC 2.3.1.180). Catalysed by 3-oxoacyl-[acyl-carrier-protein] synthase III: fabH (GD604_03385).

## Further reactions
  Hexadecanoic acid => Palmitoyl-CoA. ATP + Hexadecanoic acid + CoA <=> AMP + Palmitoyl-CoA + Diphosphate (R01280, EC 6.2.1.3). Catalysed by long-chain-fatty-acid---CoA ligase: GD604_05105, GD604_06850.
  Acyl-[acyl-carrier protein] + Malonyl-[acyl-carrier protein] => 3-Oxoacyl-[acyl-carrier protein]. Acyl-[acyl-carrier protein] + Malonyl-[acyl-carrier protein] <=> 3-Oxoacyl-[acyl-carrier protein] + CO2 + Acyl-carrier protein (R02768, EC 2.3.1.179). Catalysed by 3-oxoacyl-[acyl-carrier-protein] synthase II: fabF.
  3-Oxoacyl-[acyl-carrier protein] <=> (3R)-3-Hydroxyacyl-[acyl-carrier protein]. (3R)-3-Hydroxyacyl-[acyl-carrier protein] + NADP+ <=> 3-Oxoacyl-[acyl-carrier protein] + NADPH + H+ (R02767, EC 1.1.1.100). Catalysed by 3-oxoacyl-[acyl-carrier protein] reductase: fabG.
  (3R)-3-Hydroxyacyl-[acyl-carrier protein] <=> trans-2,3-Dehydroacyl-[acyl-carrier protein]. (3R)-3-Hydroxyacyl-[acyl-carrier protein] <=> trans-2,3-Dehydroacyl-[acyl-carrier protein] + H2O (R10208, EC 4.2.1.59). Catalysed by 3-hydroxyacyl-[acyl-carrier-protein] dehydratase: fabZ.
  trans-2,3-Dehydroacyl-[acyl-carrier protein] <=> Acyl-[acyl-carrier protein]. Acyl-[acyl-carrier protein] + NAD+ <=> trans-2,3-Dehydroacyl-[acyl-carrier protein] + NADH + H+ (R01403, EC 1.3.1.9). Catalysed by enoyl-[acyl-carrier protein] reductase I: GD604_05020.
  trans-2,3-Dehydroacyl-[acyl-carrier protein] <=> Acyl-[acyl-carrier protein]. Acyl-[acyl-carrier protein] + NADP+ <=> trans-2,3-Dehydroacyl-[acyl-carrier protein] + NADPH + H+ (R01404, EC 1.3.1.10). Catalysed by enoyl-[acyl-carrier protein] reductase I: GD604_05020.
  Hexadecanoyl-[acp] + Malonyl-[acyl-carrier protein] => 3-Oxostearoyl-[acp]. Hexadecanoyl-[acp] + Malonyl-[acyl-carrier protein] <=> 3-Oxostearoyl-[acp] + Acyl-carrier protein + CO2 (R07762, EC 2.3.1.179). Catalysed by 3-oxoacyl-[acyl-carrier-protein] synthase II: fabF.
  3-Oxostearoyl-[acp] <=> (3R)-3-Hydroxyoctadecanoyl-[acyl-carrier protein]. 3-Oxostearoyl-[acp] + NADPH + H+ <=> (3R)-3-Hydroxyoctadecanoyl-[acyl-carrier protein] + NADP+ (R07763, EC 1.1.1.100). Catalysed by 3-oxoacyl-[acyl-carrier protein] reductase: fabG.
  (3R)-3-Hydroxyoctadecanoyl-[acyl-carrier protein] <=> (2E)-Octadecenoyl-[acp]. (3R)-3-Hydroxyoctadecanoyl-[acyl-carrier protein] <=> (2E)-Octadecenoyl-[acp] + H2O (R07764, EC 2.3.1.-, 4.2.1.-). Catalysed by 3-hydroxyacyl-[acyl-carrier-protein] dehydratase: fabZ.
  (2E)-Octadecenoyl-[acp] <=> Octadecanoyl-[acyl-carrier protein]. (2E)-Octadecenoyl-[acp] + NADH + H+ <=> Octadecanoyl-[acyl-carrier protein] + NAD+ (R07765, EC 1.3.1.9). Catalysed by enoyl-[acyl-carrier protein] reductase I: GD604_05020.
  Long-chain fatty acid => Long-chain acyl-CoA. ATP + Long-chain fatty acid + CoA <=> AMP + Diphosphate + Long-chain acyl-CoA (R00390, EC 6.2.1.3). Catalysed by long-chain-fatty-acid---CoA ligase: GD604_05105, GD604_06850.

## Other genes on the map
  GD604_03395: acyl carrier protein [K02078]

The pathway described above: Fatty acid biosynthesis - Desulfolutivibrio sulfoxidireducens
KEGG pathway dsx00061
Class: Metabolism > Lipid metabolism

## Modules complete in this genome
  beta-Oxidation, acyl-CoA synthesis (M00086)
  Fatty acid biosynthesis, elongation (M00083)
